Organism: Chlamydomonas reinhardtii
Source: MapMan bin assignment (PLAZA 5.0)

Genes assigned to this bin (1):
- CHLRE_17g720050v5 (uncharacterized protein)

MapMan bin: Photosynthesis > photophosphorylation > photosystem II > repair and reassembly cycle > protease (FtsH2/8)
Identifier: 1.1.1.4.2
Parent bin: Photosynthesis > photophosphorylation > photosystem II > repair and reassembly cycle
